L-lysine biosynthesis via DAP pathway in Tritonibacter horizontis

Class: Amino-acid biosynthesis. Proteins placed by automatic annotation (unreviewed entries).

Sub-pathway: (S)-tetrahydrodipicolinate from L-aspartate
Step 1 of 4: aspartate kinase (EC 2.7.2.4). Genes: TRIHO_08360 (A0A132C133)
  L-aspartate + ATP = 4-phospho-L-aspartate + ADP [RHEA:23776]
Step 2 of 4: aspartate-semialdehyde dehydrogenase (EC 1.2.1.11). Genes: asd2 (TRIHO_21400, A0A132BYX6)
  L-aspartate 4-semialdehyde + phosphate + NADP(+) = 4-phospho-L-aspartate + NADPH + H(+) [RHEA:24284]
Step 3 of 4: 4-hydroxy-tetrahydrodipicolinate synthase (EC 4.3.3.7). Genes: dapA_3 (TRIHO_38190, A0A132BUA1)
  L-aspartate 4-semialdehyde + pyruvate = (2S,4S)-4-hydroxy-2,3,4,5-tetrahydrodipicolinate + H2O + H(+) [RHEA:34171]
Step 4 of 4: 4-hydroxy-tetrahydrodipicolinate reductase (EC 1.17.1.8). Genes: dapB (TRIHO_22800, A0A132BWR1)
  (S)-2,3,4,5-tetrahydrodipicolinate + NADP(+) + H2O = (2S,4S)-4-hydroxy-2,3,4,5-tetrahydrodipicolinate + NADPH + H(+) [RHEA:35331]
  (S)-2,3,4,5-tetrahydrodipicolinate + NAD(+) + H2O = (2S,4S)-4-hydroxy-2,3,4,5-tetrahydrodipicolinate + NADH + H(+) [RHEA:35323]

Sub-pathway: LL-2,6-diaminopimelate from (S)-tetrahydrodipicolinate (succinylase route)
Step 1 of 3: 2,3,4,5-tetrahydropyridine-2,6-dicarboxylate N-succinyltransferase (EC 2.3.1.117). Genes: dapD (TRIHO_18940, A0A132BXX7)
  (S)-2,3,4,5-tetrahydrodipicolinate + succinyl-CoA + H2O = (S)-2-succinylamino-6-oxoheptanedioate + CoA [RHEA:17325]
Step 3 of 3: succinyl-diaminopimelate desuccinylase (EC 3.5.1.18). Genes: dapE_1 (TRIHO_19060, A0A132BZP5)
  N-succinyl-(2S,6S)-2,6-diaminopimelate + H2O = (2S,6S)-2,6-diaminopimelate + succinate [RHEA:22608]

Sub-pathway: DL-2,6-diaminopimelate from LL-2,6-diaminopimelate
Step 1 of 1: diaminopimelate epimerase (EC 5.1.1.7). Genes: dapF (TRIHO_03030, A0A132C4P9)
  (2S,6S)-2,6-diaminopimelate = meso-2,6-diaminopimelate [RHEA:15393]

Sub-pathway: L-lysine from DL-2,6-diaminopimelate
Step 1 of 1: diaminopimelate decarboxylase (EC 4.1.1.20). Genes: lysA (TRIHO_20950, A0A132BZ00)
  meso-2,6-diaminopimelate + H(+) = L-lysine + CO2 [RHEA:15101]
